A KEGG organism pathway
Organism: Basilea psittacipulmonis (Prokaryotes > Bacteria > Betaproteobacteria > Basilea)
Derived from the reference map by orthology, which does not show that the pathway is active here.

## Reactions
Enzyme N6-(dihydrolipoyl)lysine => Enzyme N6-(lipoyl)lysine. Enzyme N6-(dihydrolipoyl)lysine + NAD+ <=> Enzyme N6-(lipoyl)lysine + NADH + H+ (R07618, EC 1.8.1.4). Catalysed by dihydrolipoyl dehydrogenase: IX83_01985, IX83_04245.
(S)-Methylmalonate semialdehyde => Methylmalonate. (S)-Methylmalonate semialdehyde + NAD+ + H2O <=> Methylmalonate + NADH + H+ (R03869, EC 1.2.1.3). Catalysed by aldehyde dehydrogenase (NAD+): IX83_03970.

This pathway is Valine, leucine and isoleucine degradation - Basilea psittacipulmonis.
KEGG pathway bpsi00280
Class: Metabolism > Amino acid metabolism
